One subsystem of EMBL GEMs Gayadomonas joobiniege G7, a genome-scale metabolic model of Gayadomonas joobiniege G7: 14 reactions and 12 genes.
The model file names no subsystems; reactions are grouped by the subsystem or pathway that their identifiers have in BiGG, VMH, KEGG or MetaCyc, so a group may be only a fragment of its pathway.

1. Adenosylhomocysteinase, EC 3.3.1.1
   S-Adenosyl-L-homocysteine + H2O ⇌ Adenosine + L-Homocysteine  (cytosol)
   Genes: WP_017446085.1

2. Methionine synthase, EC 2.1.1.13
   5-Methyltetrahydrofolate + L-Homocysteine → H+ + L-Methionine + 5,6,7,8-Tetrahydrofolate  (cytosol)
   Genes: WP_017444892.1

3. Methionine adenosyltransferase, EC 2.5.1.6
   ATP + H2O + L-Methionine → S-Adenosyl-L-methionine + Phosphate + Diphosphate  (cytosol)
   Genes: WP_017446103.1

4. Methionine oxidation (spontaneous)
   Hydrogen peroxide + L-Methionine → H2O + L-Methionine Sulfoxide  (cytosol)
   Genes: none (spontaneous)

5. L-methionine-S-oxide reductase, EC 1.8.4.14
   L-Methionine Sulfoxide + Reduced thioredoxin → H2O + L-Methionine + Oxidized thioredoxin  (cytosol)
   Genes: WP_017444705.1 or WP_026052757.1 or (WP_017443814.1 and WP_017444705.1)

6. Methionine oxidation 2 (spontaneous)
   Hydrogen peroxide + L-Methionine → H2O + L-methionine-R-sulfoxide  (cytosol)
   Genes: none (spontaneous)

7. L-methionine-R-sulfoxide reductase, EC 1.8.4.14
   L-methionine-R-sulfoxide + Reduced thioredoxin → H2O + L-Methionine + Oxidized thioredoxin  (cytosol)
   Genes: WP_026052757.1 or (WP_017443814.1 and WP_017444652.1)

8. METS, EC 2.1.1.13
   5-Methyltetrahydrofolate + L-Homocysteine → L-Methionine + 5,6,7,8-Tetrahydrofolate  (cytosol)
   Genes: WP_017444892.1

9. S-adenosylhomocysteine nucleosidase, EC 3.2.2.9
   S-Adenosyl-L-homocysteine + H2O → Adenine + S-Ribosyl-L-homocysteine  (cytosol)
   Genes: WP_017446088.1

10. Homoserine O trans acetylase, EC 2.3.1.31
   Acetyl-CoA + L-Homoserine ⇌ Coenzyme A + O Acetyl L homoserine  (cytosol)

11. O acetylhomoserine  thiol  lyase, EC 2.5.1.49
   Hydrogen sulfide + O Acetyl L homoserine → Acetate + H+ + L-Homocysteine  (cytosol)
   Genes: WP_017443936.1

12. Homoserine O-succinyltransferase, EC 2.3.1.46
   L-Homoserine + Succinyl-CoA → Coenzyme A + O-Succinyl-L-homoserine  (cytosol)
   Genes: WP_017444891.1

13. O-succinylhomoserine lyase (L-cysteine), EC 2.5.1.48
   L-Cysteine + O-Succinyl-L-homoserine → L-Cystathionine + H+ + Succinate  (cytosol)
   Genes: WP_017443912.1

14. Cystathionine b-lyase, EC 4.4.1.8
   L-Cystathionine + H2O → L-Homocysteine + Ammonium + Pyruvate  (cytosol)
   Genes: WP_017445750.1

Genes: WP_017446085.1, WP_017446088.1, WP_017443936.1, WP_017445750.1, WP_017444891.1, WP_017446103.1, WP_017444892.1, WP_017444705.1, WP_026052757.1, WP_017443814.1, WP_017444652.1, WP_017443912.1

Subsystem: Methionine Metabolism